Selenocysteinyl-tRNA(Sec) biosynthesis in Peribacillus cavernae

Class: Aminoacyl-tRNA biosynthesis. Proteins placed by automatic annotation (unreviewed entries).

Sub-pathway: L-seryl-tRNA(Sec) from L-serine and tRNA(Sec)
Step 1 of 1: serine--tRNA ligase (EC 6.1.1.11). Genes: serS (ELQ35_10635, A0A433HLN3)
  tRNA(Ser) + L-serine + ATP = L-seryl-tRNA(Ser) + AMP + diphosphate + H(+) [RHEA:12292]
  tRNA(Sec) + L-serine + ATP = L-seryl-tRNA(Sec) + AMP + diphosphate + H(+) [RHEA:42580]

Sub-pathway: selenocysteinyl-tRNA(Sec) from L-seryl-tRNA(Sec) (bacterial route)
Step 1 of 1: L-seryl-tRNA(Sec) selenium transferase (EC 2.9.1.1). Genes: selA (ELQ35_13910, A0A3S0UC04)
  L-seryl-tRNA(Sec) + selenophosphate + H(+) = L-selenocysteinyl-tRNA(Sec) + phosphate [RHEA:22728]
